Organism: Erigeron canadensis
Source: MapMan bin assignment (PLAZA 5.0)

Genes assigned to this bin (3):
- ECA232G2022
- ECA232G0753
- ECA240G2461

MapMan bin: Lipid metabolism > glycerolipid biosynthesis > phosphatidylcholine > choline homeostasis > phosphocholine phosphatase
Identifier: 5.2.5.5.1
Parent bin: Lipid metabolism > glycerolipid biosynthesis > phosphatidylcholine > choline homeostasis
